N-acetylneuraminate degradation in Actinobacillus delphinicola

Class: Amino-sugar metabolism. Proteins placed by automatic annotation (unreviewed entries).

Sub-pathway: D-fructose 6-phosphate from N-acetylneuraminate
Step 3 of 5: N-acylglucosamine-6-phosphate 2-epimerase (EC 5.1.3.9). Genes: nanE (NCTC12871_00495, A0A448TT38)
  an N-acyl-D-glucosamine 6-phosphate = an N-acyl-D-mannosamine 6-phosphate [RHEA:23932]
Step 5 of 5: glucosamine-6-phosphate deaminase (EC 3.5.99.6). Genes: nagB (NCTC12871_01301, A0A448TV57)
  alpha-D-glucosamine 6-phosphate + H2O = beta-D-fructose 6-phosphate + NH4(+) [RHEA:12172]
